S-methyl-L-methionine cycle

Organism: Solanum lycopersicum
Source: TomatoCyc table of 20230103 (computationally predicted pathway/genome database)

Identifier: PWY-5441
Synonyms: SMM cycle
Pathway class: L-methionine Salvage
Evidence in the reference record: experimental
References: PMID 12692340, 10747987

Summary (from the reference record of this pathway):
S-methylmethionine (SMM) is synthesized from methionine by methionine S-methyltransferase (MMT), a unique enzyme to plants. SMM has been hypothesized to be an essential methyl donor or transport form of sulfur. These remain to be tested. The SMM cycle has been hypothesized to rectify overshoots in the conversion of free methionine required for protein biosynthesis to adenosylmethionine in the SAM cycle (S-adenosyl-L-methionine cycle II) by providing a way to convert the methionine moiety locked up in adenosylmethionine back to free methionine. Alternatively, the SMM cycle has been hypothesized to regulate the cellular adenosylmethionine level hence the methylation ratio. Characterization of an Arabidopsis MMT knock-out mutant, which has a significant higher level of adenosylmethionine content and unaltered free methionine pool, indicates the SMM cycle contributes to regulation of cellular methylation ratio rather than preventing depletion of free methionine. SMM cycle operates through out the plant, and consumes one-half of the adenosylmethionine produced in the Arabidopsis leaves.

Reactions in order:
1. S-adenosyl-L-methionine + L-methionine => S-adenosyl-L-homocysteine + S-methyl-L-methionine (EC 2.1.1.12; METHIONINE-S-METHYLTRANSFERASE-RXN)
   enzyme: methionine S-methyltransferase, encoded by Solyc01g102940.3
   follows step 2
2. L-homocysteine + S-methyl-L-methionine => 2 L-methionine + H+ (EC 2.1.1.10; MMUM-RXN)
   enzyme: homocysteine S-methyltransferase, encoded by Solyc09g065520.5, Solyc09g082460.3

Genes (3): Solyc01g102940, Solyc09g065520, Solyc09g082460
